# Vancomycin resistance - Comamonas resistens
KEGG pathway crj01502
Organism: Comamonas resistens (Prokaryotes > Bacteria > Betaproteobacteria > Comamonas)
Derived from the reference map by orthology, which does not show that the pathway is active here.
Class: Human Diseases > Drug resistance: antimicrobial

Vancomycin (VCM) is a glycopeptide antibiotic agent that inhibits the synthesis of peptidolgycan in the production of bacterial cell walls. It is active in most Gram-positive bacteria and acts by binding to the D-Ala-D-Ala C-terminus of pentapeptide, thus blocking the addition of subunits to the peptidoglycan backbone. The resistance to VCM was first described among enterococci in the late 1980s in Europe. Subsequently, vancomycin-resistant enteococci (VRE) have been observed in many countries. The genes encoding resistance are carried on plasmids that can tranfer themselves from cell to cell and on tranponsons that can jump from plamids to the chromosome. Up to now, at least six resistance operon types are characterized, namely VanA, VanB, VanC, VanD, VanE and VanG. The VanA and VanB operons are detected on plasmids or in the chromosome, whereas the rest are found in the chromosome. In addition, Streptomyces, which is non-pathogenic, non-glycopeptide-producing actinomycete, also shows high-level resistance to VCM. In Streptomyces, novel genes (vanK and vanJ) are characterized with no counterparts found in the resistance clusters of pathogenic bacteria. The expression of vancomycin resistance pathway is induced by the VanS-VanR two component system, and D-Ala-D-Lac or D-Ala-D-Ser dipsipeptides are formed in place of D-Ala-D-Ala dipeptide. Thus, VCM cannot bind to pentadepsipeptide[D-Lac] or pentadepsipeptide[D-Ser]. The D-Ala-D-Lac variation shows high levels of resistance to VCM, especially in VanA type, wheras the D-Ala-D-Ser variation shows low levels of resistance. The modified pepidoglycan can interact with cross-linking enzymes (PBPs), thus cell wall is successfully formed.

Genes
QMY55_19925: M15 family metallopeptidase [K08641; EC 3.4.13.22]
QMY55_20280: D-alanine--D-alanine ligase [K01921; EC 6.3.2.4]
alr (QMY55_00975): alanine racemase [K01775; EC 5.1.1.1]
alr (QMY55_02640): alanine racemase [K01775; EC 5.1.1.1]
murF (QMY55_20310): UDP-N-acetylmuramoyl-tripeptide--D-alanyl-D-alanine ligase [K01929; EC 6.3.2.10]
mraY (QMY55_20305): phospho-N-acetylmuramoyl-pentapeptide-transferase [K01000; EC 2.7.8.13]
murG (QMY55_20290): undecaprenyldiphospho-muramoylpentapeptide beta-N-acetylglucosaminyltransferase [K02563; EC 2.4.1.227]
